Organism: Oryza sativa Kitaake
Source: MapMan bin assignment (PLAZA 5.0)

Genes assigned to this bin (2):
- OsKitaake07g197700
- OsKitaake04g179000

MapMan bin: Protein biosynthesis > organelle machinery > translation termination > ribosome recycling factor (RRF)
Identifier: 17.7.5.3
Parent bin: Protein biosynthesis > organelle machinery > translation termination
